Lipoprotein biosynthesis (diacylglyceryl transfer) in Streptomyces armeniacus

Class: Protein modification. Proteins placed by automatic annotation (unreviewed entries).

Member: phosphatidylglycerol--prolipoprotein diacylglyceryl transferase (EC 2.5.1.145). Genes: lgt (DVA86_28815, A0A345XWK0)
  L-cysteinyl-[prolipoprotein] + a 1,2-diacyl-sn-glycero-3-phospho-(1'-sn-glycerol) = an S-1,2-diacyl-sn-glyceryl-L-cysteinyl-[prolipoprotein] + sn-glycerol 1-phosphate + H(+) [RHEA:56712]
